One subsystem of KBase model GCF_000316685.1, a genome-scale metabolic model of Synechococcus sp. PCC 6312: 4 reactions and 3 genes.
The model file names no subsystems; reactions are grouped by the subsystem or pathway that their identifiers have in BiGG, VMH, KEGG or MetaCyc, so a group may be only a fragment of its pathway.

1. L-Isoleucine:2-oxoglutarate aminotransferase, EC 2.6.1.42
   2-Oxoglutarate + L-Isoleucine <-> L-Glutamate + 3MOP  (cytosol)
   Genes: SYN6312_RS02775 and SYN6312_RS06185

2. L-Valine:2-oxoglutarate aminotransferase, EC 2.6.1.42, 2.6.1.6
   2-Oxoglutarate + L-Valine <-> L-Glutamate + 3-Methyl-2-oxobutanoate  (cytosol)
   Genes: SYN6312_RS06185 and SYN6312_RS02775

3. L-Leucine:2-oxoglutarate aminotransferase, EC 2.6.1.42, 2.6.1.6, 2.6.1.67
   2-Oxoglutarate + L-Leucine <-> L-Glutamate + 4MOP  (cytosol)
   Genes: SYN6312_RS06185 and SYN6312_RS02775

4. L-Alanine:3-oxopropanoate aminotransferase, EC 2.6.1.18
   L-Alanine + 3-Oxo-2-methylpropanoate <-> Pyruvate + L-3-Amino-isobutyrate  (cytosol)
   Genes: SYN6312_RS12805

Subsystem: Valine, leucine and isoleucine degradation